Cell cycle organisation > organelle division > plastid division > dynamin-like protein (ARC5)
Lonicera japonica, MapMan bin assignment (PLAZA 5.0)

Identifier: 13.6.1.3
Parent bin: Cell cycle organisation > organelle division > plastid division

Genes assigned to this bin (1):
- Lj9A318G98
